Fatty acid biosynthesis in unclassified Coprococcus (metagenomic species pangenome msp_0989)
Subsystem of Gut microbiome atlas model msp_0989, a genome-scale metabolic model of unclassified Coprococcus (metagenomic species pangenome msp_0989). It holds 47 reactions.
The model file names no subsystems; reactions are grouped by the subsystem or pathway that their identifiers have in BiGG, VMH, KEGG or MetaCyc, so a group may be only a fragment of its pathway.

- ATP + Acetyl-CoA + H2CO3 <-> ADP + Phosphate + H+ + Malonyl-CoA in the cytosol. Acetyl-CoA:carbon-dioxide ligase (ADP-forming) (EC 6.4.1.2), no gene assigned.
- Malonyl-CoA + ACP <-> CoA + Malonyl-acyl-carrierprotein- in the cytosol. malonyl-ACP:[acyl-carrier-protein] transferase (EC 2.3.1.0, 2.3.1.39, 2.3.1.85, 2.3.1.86), no gene assigned.
- H+ + Octanoyl-ACP + Malonyl-acyl-carrierprotein- -> CO2 + 3-oxodecanoyl-acp + ACP in the cytosol. Octanoyl-[acyl-carrier protein]:malonyl-[acyl-carrier-protein] (EC 2.3.1.41, 2.3.1.85, 2.3.1.86, 2.3.1.179, 2.3.1.180), no gene assigned.
- NADPH + H+ + 3-oxodecanoyl-acp -> NADP + (R)-3-Hydroxydecanoyl-[acyl-carrier protein] in the cytosol. (3R)-3-Hydroxydecanoyl-[acyl-carrier-protein]:NADP+ oxidoreductase (EC 1.1.1.100, 2.3.1.85, 2.3.1.86), no gene assigned.
- (R)-3-Hydroxydecanoyl-[acyl-carrier protein] <-> H2O + (2E)-Decenoyl-[acp] in the cytosol. (3R)-3-Hydroxybutanoyl-[acyl-carrier-protein] hydro-lyase (EC 2.3.1.85, 2.3.1.86, 4.2.1.58, 4.2.1.60, 4.2.1.61), no gene assigned.
- NADH + H+ + (2E)-Decenoyl-[acp] -> NAD + Decanoyl-ACP in the cytosol. Decanoyl-[acyl-carrier protein]:malonyl-CoA (EC 1.3.1.9, 2.3.1.86), no gene assigned.
- H+ + Decanoyl-ACP + Malonyl-acyl-carrierprotein- -> CO2 + 3-oxododecanoyl-acp + ACP in the cytosol. Decanoyl-[acyl-carrier protein]:malonyl-[acyl-carrier-protein] (EC 2.3.1.41, 2.3.1.85, 2.3.1.86, 2.3.1.179, 2.3.1.180), no gene assigned.
- NADPH + H+ + 3-oxododecanoyl-acp -> NADP + D-3-Hydroxydodecanoyl-[acp] in the cytosol. (3R)-3-Hydroxydodecanoyl-[acyl-carrier-protein]:NADP+ oxidoreductase (EC 1.1.1.100, 2.3.1.85, 2.3.1.86), no gene assigned.
- D-3-Hydroxydodecanoyl-[acp] <-> H2O + (2E)-Dodecenoyl-[acp] in the cytosol. (3R)-3-Hydroxybutanoyl-[acyl-carrier-protein] hydro-lyase (EC 2.3.1.85, 2.3.1.86, 4.2.1.58, 4.2.1.60, 4.2.1.61), no gene assigned.
- NADH + H+ + (2E)-Dodecenoyl-[acp] -> NAD + Dodecanoyl-ACP in the cytosol. Dodecanoyl-[acyl-carrier protein]:malonyl-CoA (EC 1.3.1.9, 2.3.1.86), no gene assigned.
- H+ + Dodecanoyl-ACP + Malonyl-acyl-carrierprotein- -> CO2 + 3-oxotetradecanoyl-acp + ACP in the cytosol. dodecanoyl-[acyl-carrier-protein]:malonyl-[acyl-carrier-protein] (EC 2.3.1.41, 2.3.1.85, 2.3.1.86, 2.3.1.179, 2.3.1.180), no gene assigned.
- NADPH + H+ + 3-oxotetradecanoyl-acp -> NADP + HMA in the cytosol. (3R)-3-Hydroxytetradecanoyl-[acyl-carrier-protein]:NADP+ (EC 1.1.1.100, 2.3.1.85, 2.3.1.86), no gene assigned.
- HMA <-> H2O + (2E)-Tetradecenoyl-[acp] in the cytosol. (3R)-3-Hydroxypalmitoyl-[acyl-carrier-protein] hydro-lyase (EC 2.3.1.85, 2.3.1.86, 4.2.1.61), no gene assigned.
- NADH + H+ + (2E)-Tetradecenoyl-[acp] -> NAD + Myristoyl-ACP in the cytosol. Tetradecanoyl-[acyl-carrier protein]:malonyl-CoA (EC 1.3.1.9, 2.3.1.86), no gene assigned.
- H+ + Myristoyl-ACP + Malonyl-acyl-carrierprotein- -> CO2 + 3-oxohexadecanoyl-acp + ACP in the cytosol. Tetradecanoyl-[acyl-carrier protein]:malonyl-[acyl-carrier-protein] (EC 2.3.1.41, 2.3.1.85, 2.3.1.86, 2.3.1.179, 2.3.1.180), no gene assigned.
- NADPH + H+ + 3-oxohexadecanoyl-acp -> NADP + R-3-hydroxypalmitoyl-acyl-carrierprotein- in the cytosol. (3R)-3-Hydroxypalmitoyl-[acyl-carrier-protein]:NADP+ oxidoreductase (EC 1.1.1.100, 2.3.1.85, 2.3.1.86), no gene assigned.
- R-3-hydroxypalmitoyl-acyl-carrierprotein- <-> H2O + (2E)-Hexadecenoyl-[acp] in the cytosol. (3R)-3-Hydroxypalmitoyl-[acyl-carrier-protein] hydro-lyase (EC 2.3.1.85, 2.3.1.86, 4.2.1.61), no gene assigned.
- NADH + H+ + (2E)-Hexadecenoyl-[acp] -> NAD + hexadecanoyl-acp in the cytosol. Hexadecanoyl-[acyl-carrier protein]:malonyl-CoA (EC 1.3.1.9, 2.3.1.86), no gene assigned.
- H2O + hexadecanoyl-acp -> H+ + Palmitate + ACP in the cytosol. Oleoyl-[acyl-carrier-protein] hydrolase (EC 2.3.1.85, 3.1.2.14), no gene assigned.
- ATP + CoA + H+ + Palmitate -> PPi + AMP + Palmitoyl-CoA in the cytosol. Palmitate:CoA ligase (AMP-forming) (EC 6.2.1.3), no gene assigned.
- Acetyl-CoA + ACP <-> CoA + Acetyl-ACP in the cytosol. acetyl-CoA:[acyl-carrier-protein] S-acetyltransferase (EC 2.3.1.179, 2.3.1.180, 2.3.1.38, 2.3.1.41, 2.3.1.85, 2.3.1.86), no gene assigned.
- H+ + Malonyl-acyl-carrierprotein- + Acetyl-ACP -> CO2 + Acetoacetyl-ACP + ACP in the cytosol. Acyl-[acyl-carrier-protein]:malonyl-[acyl-carrier-protein] (EC 2.3.1.41, 2.3.1.85, 2.3.1.86, 2.3.1.179, 2.3.1.180), no gene assigned.
- NADP + (R)-3-Hydroxybutanoyl-[acyl-carrier protein] <-> NADPH + H+ + Acetoacetyl-ACP in the cytosol. (3R)-3-Hydroxybutanoyl-[acyl-carrier protein]:NADP+ oxidoreductase (EC 1.1.1.100, 2.3.1.85, 2.3.1.86), no gene assigned.
- NADPH + H+ + (2E)-Hexadecenoyl-[acp] -> NADP + hexadecanoyl-acp in the cytosol. Hexadecanoyl-[acyl-carrier protein:malonyl-CoA (EC 1.3.1.10, 2.3.1.85), no gene assigned.
- H2O + Myristoyl-ACP -> H+ + Myristic acid + ACP in the cytosol. fatty-acyl-ACP hydrolase (EC 3.1.2.14), no gene assigned.
- NADPH + H+ + (2E)-Tetradecenoyl-[acp] -> NADP + Myristoyl-ACP in the cytosol. Tetradecanoyl-[acyl-carrier protein]:malonyl-CoA (EC 1.3.1.10, 2.3.1.85), no gene assigned.
- H2O + Dodecanoyl-ACP -> H+ + ddca + ACP in the cytosol. Dodecanoyl-[acyl-carrier-protein] hydrolase (EC 3.1.2.21, 3.1.2.14), no gene assigned.
- NADPH + H+ + (2E)-Dodecenoyl-[acp] -> NADP + Dodecanoyl-ACP in the cytosol. Dodecanoyl-[acyl-carrier protein]: malonyl-CoA (EC 1.3.1.10, 2.3.1.85), no gene assigned.
- H2O + Decanoyl-ACP -> H+ + Decanoate + ACP in the cytosol. fatty-acyl-ACP hydrolase (EC 3.1.2.14, 3.1.2.-), no gene assigned.
- NADPH + H+ + (2E)-Decenoyl-[acp] -> NADP + Decanoyl-ACP in the cytosol. Decanoyl-[acyl-carrier protein]:malonyl-CoA (EC 1.3.1.10, 2.3.1.85), no gene assigned.
- H+ + Butyryl-ACP + Malonyl-acyl-carrierprotein- -> CO2 + 3-Oxohexanoyl-[acp] + ACP in the cytosol. butyryl-[acyl-carrier protein]:malonyl-[acyl-carrier-protein] (EC 2.3.1.41, 2.3.1.85, 2.3.1.86, 2.3.1.179, 2.3.1.180), no gene assigned.
- NADPH + H+ + 3-Oxohexanoyl-[acp] -> NADP + D-3-Hydroxyhexanoyl-[acp] in the cytosol. (3R)-3-Hydroxyhexanoyl-[acyl-carrier-protein]:NADP+ oxidoreductase (EC 1.1.1.100, 2.3.1.85, 2.3.1.86), no gene assigned.
- D-3-Hydroxyhexanoyl-[acp] <-> H2O + (2E)-Hexenoyl-[acp] in the cytosol. (3R)-3-Hydroxybutanoyl-[acyl-carrier-protein] hydro-lyase (EC 2.3.1.85, 2.3.1.86, 4.2.1.58), no gene assigned.
- NADH + H+ + (2E)-Hexenoyl-[acp] -> NAD + Hexanoyl-ACP in the cytosol. Hexanoyl-[acyl-carrier protein]:malonyl-CoA (EC 1.3.1.9, 2.3.1.86), no gene assigned.
- H+ + Hexanoyl-ACP + Malonyl-acyl-carrierprotein- -> CO2 + 3-oxooctanoyl-acp + ACP in the cytosol. hexanoyl-[acyl-carrier protein]:malonyl-[acyl-carrier-protein] (EC 2.3.1.41, 2.3.1.85, 2.3.1.86, 2.3.1.179, 2.3.1.180), no gene assigned.
- NADPH + H+ + 3-oxooctanoyl-acp -> NADP + (R)-3-Hydroxyoctanoyl-[acyl-carrier protein] in the cytosol. (3R)-3-Hydroxyoctanoyl-[acyl-carrier-protein]:NADP+ oxidoreductase (EC 1.1.1.100, 2.3.1.85, 2.3.1.86), no gene assigned.
- (R)-3-Hydroxyoctanoyl-[acyl-carrier protein] <-> H2O + (2E)-Octenoyl-[acp] in the cytosol. (3R)-3-Hydroxybutanoyl-[acyl-carrier-protein] hydro-lyase (EC 2.3.1.85, 2.3.1.86, 4.2.1.58, 4.2.1.59, 4.2.1.61), no gene assigned.
- NADH + H+ + (2E)-Octenoyl-[acp] -> NAD + Octanoyl-ACP in the cytosol. Octanoyl-[acyl-carrier protein]:malonyl-CoA (EC 1.3.1.9, 2.3.1.86), no gene assigned.
- H2O + Octanoyl-ACP -> H+ + octanoate + ACP in the cytosol. fatty-acyl-ACP hydrolase (EC 3.1.2.14, 3.1.2.-), no gene assigned.
- NADPH + H+ + (2E)-Octenoyl-[acp] -> NADP + Octanoyl-ACP in the cytosol. Octanoyl-[acyl-carrier protein]:malonyl-CoA (EC 1.3.1.10, 2.3.1.85), no gene assigned.
- NADPH + H+ + (2E)-Hexenoyl-[acp] -> NADP + Hexanoyl-ACP in the cytosol. Hexanoyl-[acyl-carrier protein]:oxoacyl- and enoyl-reducing and (EC 1.3.1.10, 2.3.1.85), no gene assigned.
- (R)-3-Hydroxybutanoyl-[acyl-carrier protein] <-> H2O + But-2-enoyl-[acyl-carrier protein] in the cytosol. (3R)-3-Hydroxybutanoyl-[acyl-carrier-protein] hydro-lyase (EC 4.2.1.58), no gene assigned.
- NADH + H+ + But-2-enoyl-[acyl-carrier protein] -> NAD + Butyryl-ACP in the cytosol. Butyryl-[acyl-carrier protein]:malonyl-CoA (EC 1.3.1.9, 2.3.1.86), no gene assigned.
- NADPH + H+ + But-2-enoyl-[acyl-carrier protein] -> NADP + Butyryl-ACP in the cytosol. Butyryl-[acyl-carrier protein]:malonyl-CoA (EC 1.3.1.10), no gene assigned.
- H2O + Octadecenoyl-ACP -> H+ + Oleate + ACP in the cytosol. Oleoyl-[acyl-carrier-protein] hydrolase (EC 3.1.2.14), no gene assigned.
- NADPH + H+ + 3-Oxostearoyl-[acp] -> NADP + 3-Hydroxystearoyl-[acp] in the cytosol. 3oxoacyl-acp reductase (c18:0) (EC 1.1.1.100), no gene assigned.
- H2O + Octadecanoyl-ACP -> H+ + ocdca + ACP in the cytosol. fatty-acyl-ACP hydrolase (EC 3.1.2.14), no gene assigned.